Glycerophospholipid metabolism in Butyrivibrio sp. CAG:318 (metagenomic species pangenome msp_0294)
Subsystem of Gut microbiome atlas model msp_0294, a genome-scale metabolic model of Butyrivibrio sp. CAG:318 (metagenomic species pangenome msp_0294). It holds 11 reactions.
The model file names no subsystems; reactions are grouped by the subsystem or pathway that their identifiers have in BiGG, VMH, KEGG or MetaCyc, so a group may be only a fragment of its pathway.

1. sn-Glycero-3-phosphocholine glycerophosphohydrolase (rxn00758), EC 3.1.4.2, 3.1.4.46
   H2O + Glycerophosphocholine -> Glycerol-3-phosphate + Choline  (cytosol)

2. sn-Glycerol-3-phosphate:(acceptor) 2-oxidoreductase (rxn00616), EC 1.1.99.5
   FAD + Glycerol-3-phosphate <-> Glycerone-phosphate + FADH2  (cytosol)

3. sn-Glycerol-3-phosphate:NAD+ 2-oxidoreductase (rxn00611), EC 1.1.1.8, 1.1.1.94, 1.1.1.261
   NADH + H+ + Glycerone-phosphate -> NAD + Glycerol-3-phosphate  (cytosol)

4. CDPdiacylglycerol:sn-glycerol-3-phosphate 3-phosphatidyltransferase (rxn06045), EC 2.7.8.5
   Glycerol-3-phosphate + CDP-diacylglycerol -> CMP + Phosphatidylglycerophosphate  (cytosol)

5. sn-Glycero-3-phosphoethanolamine glycerophosphohydrolase (rxn01073), EC 3.1.4.2, 3.1.4.46
   H2O + Glycerophosphoethanolamine -> Glycerol-3-phosphate + Aminoethanol  (cytosol)

6. CTP:phosphatidate cytidyltransferase (rxn06043), EC 2.7.7.41
   CTP + 1,2-diacyl-sn-glycerol 3-phosphate <-> PPi + CDP-diacylglycerol  (cytosol)

7. Phsophatidyl-L-serine carboxy-lyase (rxn06090), EC 4.1.1.65
   H+ + ps_BS -> CO2 + Phosphatidylethanolamine  (cytosol)

8. S-Adenosyl-L-methionine:phosphatidylethanolamine N-methyltransferase (rxn06091), EC 2.1.1.17
   S-Adenosyl-L-methionine + Phosphatidylethanolamine -> S-Adenosyl-homocysteine + H+ + Phosphatidyl-N-methylethanolamine  (cytosol)

9. S-Adenosyl-L-methionine:phosphatidyl-N-methylethanolamine (rxn05970), EC 2.1.1.71
   S-Adenosyl-homocysteine + H+ + Lecithin -> S-Adenosyl-L-methionine + Phosphatidyl-N-dimethylethanolamine  (cytosol)

10. S-Adenosyl-L-methionine:phosphatidyl-N-methylethanolamine (rxn06376), EC 2.1.1.71
   S-Adenosyl-L-methionine + Phosphatidyl-N-methylethanolamine <-> S-Adenosyl-homocysteine + Phosphatidyl-N-dimethylethanolamine  (cytosol)

11. cardiolipin synthase (rxn07267), EC 2.7.8.-
   2 Phosphatidylglycerol <-> Glycerol + Cardiolipin  (cytosol)